EMBL GEMs Deinococcus frigens DSM 12807: Glycine, serine, alanine, and threonine metabolism
Organism: Deinococcus frigens DSM 12807
3 reactions and 2 genes.
The model file names no subsystems; reactions are grouped by the subsystem or pathway that their identifiers have in BiGG, VMH, KEGG or MetaCyc, so a group may be only a fragment of its pathway.

- L-Homoserine + NAD+ ⇌ L-Aspartate 4-semialdehyde + H+ + NADH in the cytosol. HSDx (EC 1.1.1.3), encoded by WP_029477925.1.
- L-Allo-threonine → Acetaldehyde + Glycine in the cytosol. L-allo-Threonine Aldolase (EC 4.1.2.5), encoded by WP_029475027.1.
- L-Threonine → Acetaldehyde + Glycine in the cytosol. Threonine aldolase (EC 4.1.2.5), encoded by WP_029475027.1.

Genes: WP_029477925.1, WP_029475027.1